One subsystem of EMBL GEMs Rhodopirellula islandica K833, a genome-scale metabolic model of Rhodopirellula islandica K833: 4 reactions and 3 genes.
The model file names no subsystems; reactions are grouped by the subsystem or pathway that their identifiers have in BiGG, VMH, KEGG or MetaCyc, so a group may be only a fragment of its pathway.

1. 3 4 dihydroxyphenylacetate 2 3 dioxygenase, EC 1.13.11.15
   O2 + 3-4-Dihydroxyphenylacetate -> H+ + 2-Hydroxy-5-carboxymethylmuconate-Semialdehyde  (cytosol)
   Genes: WP_047814385.1

2. 4 carboxy 2 hydroxymuconate 6 semialdehyde dehydrogenase, EC 1.2.1.60
   H2O + NAD+ + 2-Hydroxy-5-carboxymethylmuconate-Semialdehyde -> 2 H+ + NADH + 5-Carboxymethyl-2-hydroxymuconate  (cytosol)

3. 5 carboxymethyl 2 hydroxymuconate delta isomerase, EC 5.3.3.10
   5-Carboxymethyl-2-hydroxymuconate -> 5-Carboxy-2-oxohept-3-enedioate  (cytosol)
   Genes: WP_047813800.1

4. 5 carboxy 2 oxohept 3 enedioate decarboxylation
   H+ + 5-Carboxy-2-oxohept-3-enedioate -> CO2 + 2-Hydroxyhepta-2-4-dienedioate  (cytosol)
   Genes: WP_047816455.1

Genes: WP_047813800.1, WP_047814385.1, WP_047816455.1

Subsystem: 4 hydroxyphenylacetate catabolism